Riboflavin metabolism - Pseudomonas wadenswilerensis B21-022
KEGG pathway pwd00740
Organism: Pseudomonas wadenswilerensis B21-022
Derived from the reference map by orthology, which does not show that the pathway is active here.
Only part of this genome's gene assignments is listed here.
Class: Metabolism > Metabolism of cofactors and vitamins

Reactions:
Reduced FMN => Dimethylbenzimidazole. Reduced FMN + Oxygen <=> Dimethylbenzimidazole + D-Erythrose 4-phosphate + H2O (R09083, EC 1.13.11.79). Catalysed by 5,6-dimethylbenzimidazole synthase: bluB (LOY45_20040).
Dimethylallyl phosphate + Reduced FMN => Prenylated FMNH2. Dimethylallyl phosphate + Reduced FMN <=> Prenylated FMNH2 + Orthophosphate (R11225, EC 2.5.1.129). Catalysed by flavin prenyltransferase: ubiX (LOY45_23410).
